Organism: Rhizopus microsporus ATCC 52813. Proteins placed by automatic annotation (unreviewed entries).

Sub-pathway: phosphatidylethanolamine from CDP-diacylglycerol
Step 2 of 2: phosphatidylserine decarboxylase (EC 4.1.1.65). Genes: PSD2 (RHIMIDRAFT_264309, A0A2G4SK93), PSD1 (RHIMIDRAFT_238560, A0A2G4ST15)
  a 1,2-diacyl-sn-glycero-3-phospho-L-serine + H(+) = a 1,2-diacyl-sn-glycero-3-phosphoethanolamine + CO2 [RHEA:20828]

Not placed at a step:
Other members. Genes: RHIMIDRAFT_138553 (A0A2G4ST85), RHIMIDRAFT_238035 (A0A2G4STY7), RHIMIDRAFT_243125 (A0A2G4T8K7)

Pathway: phosphatidylethanolamine biosynthesis (phospholipid metabolism) in Rhizopus microsporus ATCC 52813.
